Dimethylallyl diphosphate biosynthesis in Molossus molossus

Class: Isoprenoid biosynthesis. Proteins placed by automatic annotation (unreviewed entries).

Sub-pathway: dimethylallyl diphosphate from isopentenyl diphosphate
Step 1 of 1: isopentenyl-diphosphate Delta-isomerase (EC 5.3.3.2). Genes: HJG59_006605 (A0A7J8JV88)
  isopentenyl diphosphate = dimethylallyl diphosphate [RHEA:23284]
